Quinolate metabolism in Rynchops niger

Class: Secondary metabolite metabolism. Proteins placed by automatic annotation (unreviewed entries).

Member: aminocarboxymuconate-semialdehyde decarboxylase (EC 4.1.1.45). Genes: Acmsd (RYNNIG_R03675, A0A7L1K372)
  (2Z,4Z)-2-amino-3-carboxymuconate 6-semialdehyde + H(+) = 2-aminomuconate 6-semialdehyde + CO2 [RHEA:16557]
